One subsystem of EMBL GEMs Oblitimonas alkaliphila B4199, a genome-scale metabolic model of Oblitimonas alkaliphila B4199: 24 reactions and 2 genes.
The model file names no subsystems; reactions are grouped by the subsystem or pathway that their identifiers have in BiGG, VMH, KEGG or MetaCyc, so a group may be only a fragment of its pathway.

1. 3 Hydroxyacyl ACPCoA Transacylase
   (R)-3-Hydroxydecanoyl-[acyl-carrier protein] + CoA ⇌ Acyl carrier protein + (R)-Hydroxydecanoyl-CoA  (cytosol)

2. 3 Hydroxyacyl ACPCoA Transacylase
   (R)-3-Hydroxydodecanoyl-[acyl-carrier protein] + CoA ⇌ Acyl carrier protein + (R)-3-Hydroxydodecanoyl-CoA  (cytosol)

3. 3 Hydroxyacyl ACPCoA Transacylase
   (R)-3-Hydroxytetradecanoyl-[acyl-carrier protein] + CoA ⇌ Acyl carrier protein + (R)-3-hydroxytetradecanoyl-coa  (cytosol)

4. 3 Hydroxyacyl ACPCoA Transacylase
   (R)-3-Hydroxyhexanoyl-[acyl-carrier protein] + CoA ⇌ Acyl carrier protein + (R)-Hydroxyhexanoyl-CoA  (cytosol)

5. 3 Hydroxyacyl ACPCoA Transacylase
   (R)-3-Hydroxyoctanoyl-[acyl-carrier protein] + CoA ⇌ Acyl carrier protein + (R)-Hydroxyoctanoyl-CoA  (cytosol)

6. PHAPC80
   (R)-Hydroxyoctanoyl-CoA + Medium-chain length Polyhydroxyalkanoate growing. → CoA + C8:0-Medium-chain length Polyhydroxyalkanoate.  (cytosol)
   Genes: phaC

7. DPHAPC80
   CoA + C8:0-Medium-chain length Polyhydroxyalkanoate. → (R)-Hydroxyoctanoyl-CoA + Medium-chain length Polyhydroxyalkanoate growing.  (cytosol)

8. 3R  3 Hydroxyacyl CoANADP oxidoreductase, EC 1.1.1.36
   3-Oxooctanoyl-CoA + H+ + NADPH ⇌ NADP+ + (R)-Hydroxyoctanoyl-CoA  (cytosol)
   Genes: fabG

9. PHAPC100
   (R)-Hydroxydecanoyl-CoA + Medium-chain length Polyhydroxyalkanoate growing. → CoA + C10:0-Medium-chain length Polyhydroxyalkanoate.  (cytosol)
   Genes: phaC

10. DPHAPC100
   CoA + C10:0-Medium-chain length Polyhydroxyalkanoate. → (R)-Hydroxydecanoyl-CoA + Medium-chain length Polyhydroxyalkanoate growing.  (cytosol)

11. 3R  3 Hydroxyacyl CoANADP oxidoreductase, EC 1.1.1.36
   3-Oxodecanoyl-CoA + H+ + NADPH ⇌ NADP+ + (R)-Hydroxydecanoyl-CoA  (cytosol)
   Genes: fabG

12. PHAPC120
   (R)-3-Hydroxydodecanoyl-CoA + Medium-chain length Polyhydroxyalkanoate growing. → CoA + C12:0-Medium-chain length Polyhydroxyalkanoate.  (cytosol)
   Genes: phaC

13. DPHAPC120
   CoA + C12:0-Medium-chain length Polyhydroxyalkanoate. → (R)-3-Hydroxydodecanoyl-CoA + Medium-chain length Polyhydroxyalkanoate growing.  (cytosol)

14. R  Hydroxyacyl CoANADP oxidoreductase
   3-Oxododecanoyl-CoA + H+ + NADPH ⇌ NADP+ + (R)-3-Hydroxydodecanoyl-CoA  (cytosol)
   Genes: fabG

15. PHAPC121
   (R)-Hydroxydodecanoyl-5-en-CoA + Medium-chain length Polyhydroxyalkanoate growing. → CoA + C12:1-Medium-chain length Polyhydroxyalkanoate.  (cytosol)
   Genes: phaC

16. DPHAPC121
   CoA + C12:1-Medium-chain length Polyhydroxyalkanoate. → (R)-Hydroxydodecanoyl-5-en-CoA + Medium-chain length Polyhydroxyalkanoate growing.  (cytosol)

17. PHAPC140
   (R)-3-hydroxytetradecanoyl-coa + Medium-chain length Polyhydroxyalkanoate growing. → CoA + C14:0-Medium-chain length Polyhydroxyalkanoate.  (cytosol)
   Genes: phaC

18. DPHAPC140
   CoA + C14:0-Medium-chain length Polyhydroxyalkanoate. → (R)-3-hydroxytetradecanoyl-coa + Medium-chain length Polyhydroxyalkanoate growing.  (cytosol)

19. 3R  3 Hydroxyacyl CoANADP oxidoreductase, EC 1.1.1.36
   3-Oxotetradecanoyl-CoA + H+ + NADPH ⇌ NADP+ + (R)-3-hydroxytetradecanoyl-coa  (cytosol)
   Genes: fabG

20. PHAPC141
   (R)-3-hydroxy-cis-myristol-7-eoyl-CoA + Medium-chain length Polyhydroxyalkanoate growing. → CoA + C14:1-Medium-chain length Polyhydroxyalkanoate.  (cytosol)
   Genes: phaC

21. DPHAPC141
   CoA + C14:1-Medium-chain length Polyhydroxyalkanoate. → (R)-3-hydroxy-cis-myristol-7-eoyl-CoA + Medium-chain length Polyhydroxyalkanoate growing.  (cytosol)

22. PHAPC60
   (R)-Hydroxyhexanoyl-CoA + Medium-chain length Polyhydroxyalkanoate growing. → CoA + C6:0-Medium-chain length Polyhydroxyalkanoate  (cytosol)
   Genes: phaC

23. DPHAPC60
   CoA + C6:0-Medium-chain length Polyhydroxyalkanoate → (R)-Hydroxyhexanoyl-CoA + Medium-chain length Polyhydroxyalkanoate growing.  (cytosol)

24. 3R  3 Hydroxyacyl CoANADP oxidoreductase, EC 1.1.1.36
   3-Oxohexanoyl-CoA + H+ + NADPH ⇌ NADP+ + (R)-Hydroxyhexanoyl-CoA  (cytosol)
   Genes: fabG

Genes: phaC, fabG

Subsystem: PHAs Metabolism